A KEGG organism pathway
Organism: Nicotiana sylvestris (wood tobacco) (Eukaryotes > Plants > Eudicots > Nightshade family)
Genes are placed on KEGG's reference pathway by orthology. The organism may not use every step.

## Reaction sequence 1
1) L-Tryptophan => Tryptamine. L-Tryptophan <=> Tryptamine + CO2 (R00685, EC 4.1.1.105, 4.1.1.28). Catalysed by aromatic-L-amino-acid/L-tryptophan decarboxylase: 104213021, 104214713.
2) Tryptamine => Serotonin. Tryptamine + [Reduced NADPH---hemoprotein reductase] + Oxygen <=> Serotonin + [Oxidized NADPH---hemoprotein reductase] + H2O (R12659, EC 1.14.14.186). Catalysed by tryptamine 5-hydroxylase: 104211650.
3) Serotonin => N-Acetylserotonin. Acetyl-CoA + Serotonin <=> CoA + N-Acetylserotonin (R02911, EC 2.3.1.87). Catalysed by aralkylamine N-acetyltransferase: 104224393, 104229486.
4) N-Acetylserotonin => Melatonin. S-Adenosyl-L-methionine + N-Acetylserotonin <=> S-Adenosyl-L-homocysteine + Melatonin (R03130, EC 2.1.1.4). Catalysed by caffeic acid 3-O-methyltransferase / acetylserotonin O-methyltransferase / flavone 3'-O-methyltransferase: 104210365, 104213493, 104220105, 104220510, 104232532, 104247907; acetylserotonin O-methyltransferase, plant: 104238382, 104238383, 104240157.

## Further reactions
* 5-Hydroxy-L-tryptophan => Serotonin. 5-Hydroxy-L-tryptophan <=> Serotonin + CO2 (R02701, EC 4.1.1.28). Catalysed by aromatic-L-amino-acid/L-tryptophan decarboxylase: 104213021, 104214713.
* 3-Hydroxyanthranilate => Cinnavalininate. 2 3-Hydroxyanthranilate + 4 Oxygen <=> Cinnavalininate + 2 Superoxide + 2 Hydrogen peroxide + 2 H+ (R02670, EC 1.11.1.6). Catalysed by catalase: 104223749, 104239443, 104241039, 104241240.
* Indole-3-acetate => 2-Oxoindole-3-acetate. Indole-3-acetate + 2-Oxoglutarate + Oxygen <=> 2-Oxoindole-3-acetate + Succinate + CO2 (R12501, EC 1.14.11.-). Catalysed by 2-oxoglutarate-dependent dioxygenase: 104220407.
* Indole-3-acetaldehyde => Indole-3-acetate. Indole-3-acetaldehyde + NAD+ + H2O <=> Indole-3-acetate + NADH + H+ (R02678, EC 1.2.1.3). Catalysed by aldehyde dehydrogenase (NAD+): 104212298, 104213866, 104214464, 104219448, 104230255, 104236370, 104237629; aldehyde dehydrogenase family 7 member A1: 104236891.
* Indolepyruvate => Indole-3-acetate. Indolepyruvate + NADPH + H+ + Oxygen <=> Indole-3-acetate + NADP+ + H2O + CO2 (R10181, EC 1.14.13.168). Catalysed by indole-3-pyruvate monooxygenase: 104219020, 104222322, 104230791, 104231152, 104232277, 104238110, 104238550, 104241721, 104243296, 104243825.
* Indolepyruvate => L-Tryptophan. L-Methionine + Indolepyruvate <=> 4-Methylthio-2-oxobutanoic acid + L-Tryptophan (R12055, EC 2.6.1.-). Catalysed by aromatic aminotransferase: 104216958.
* (Indol-3-yl)acetamide => Indole-3-acetate. (Indol-3-yl)acetamide + H2O <=> Indole-3-acetate + Ammonia (R03096, EC 3.5.1.4). Catalysed by amidase: 104222510, 104230544, 104245238, 104249984.
* Indolylmethylthiohydroximate => Indolylmethyl-desulfoglucosinolate. Indolylmethylthiohydroximate + UDP-glucose <=> Indolylmethyl-desulfoglucosinolate + UDP (R08164, EC 2.4.1.195). Catalysed by N-hydroxythioamide S-beta-glucosyltransferase: 104244084.
* L-Tryptophan => Indolepyruvate. L-Tryptophan + Pyruvate <=> Indolepyruvate + L-Alanine (R10180, EC 2.6.1.99). Catalysed by L-tryptophan---pyruvate aminotransferase: 104224700, 104244704.
* 2-Oxoadipate => Glutaryl-CoA. 2-Oxoadipate + CoA + NAD+ <=> Glutaryl-CoA + CO2 + NADH + H+ (R01933, EC 1.2.1.-). Catalysed by dihydrolipoyl dehydrogenase: 104214154, 104223186, 104225038, 104240233, 104246152; 2-oxoglutarate dehydrogenase E2 component (dihydrolipoamide succinyltransferase): 104218123, 104248227.
* Crotonoyl-CoA => (S)-3-Hydroxybutanoyl-CoA. (S)-3-Hydroxybutanoyl-CoA <=> Crotonoyl-CoA + H2O (R03026, EC 4.2.1.17). Catalysed by enoyl-CoA hydratase: 104216994.
* Acetoacetyl-CoA => Acetyl-CoA. 2 Acetyl-CoA <=> CoA + Acetoacetyl-CoA (R00238, EC 2.3.1.9). Catalysed by acetyl-CoA C-acetyltransferase: 104212058, 104214082, 104235602.
* 5-Hydroxykynurenine => 5-Hydroxykynurenamine. 5-Hydroxykynurenamine + CO2 <=> 5-Hydroxykynurenine (R04909, EC 4.1.1.28). Catalysed by aromatic-L-amino-acid/L-tryptophan decarboxylase: 104213021, 104214713.
* 5-Hydroxyindoleacetaldehyde => 5-Hydroxyindoleacetate. 5-Hydroxyindoleacetaldehyde + NAD+ + H2O <=> 5-Hydroxyindoleacetate + H+ + NADH (R04903, EC 1.2.1.3). Catalysed by aldehyde dehydrogenase (NAD+): 104212298, 104213866, 104214464, 104219448, 104230255, 104236370, 104237629; aldehyde dehydrogenase family 7 member A1: 104236891.

Name of this pathway: Tryptophan metabolism - Nicotiana sylvestris (wood tobacco)
KEGG pathway nsy00380
Class: Metabolism > Amino acid metabolism

## Modules complete in this genome
* Melatonin biosynthesis, plants, tryptophan => serotonin => melatonin (M00936)
